Methionine and cysteine metabolism in Prevotella sp C561
Subsystem of AGORA2 Prevotella sp C561, a genome-scale metabolic model of Prevotella sp C561, version 2.01. It holds 15 reactions and 13 genes.
Reactions are grouped by the subsystem they have in other AGORA2 strains.

1. S-adenosylhomocysteine nucleosidase reversible (AHCYSNS_r), EC 3.2.2.9
   S-Adenosyl-L-homocysteine + H2O <=> Adenine + S-Ribosyl-L-homocysteine  (cytoplasm)
   Genes: HMPREF0666_RS00850 and HMPREF0666_RS00850

2. S-ribosylhomocysteine cleavage enzyme (RHCCE), EC 4.4.1.21
   S-Ribosyl-L-homocysteine => 4,5-dihydroxy-2,3-pentanedione + L-homocysteine  (cytoplasm)
   Genes: HMPREF0666_RS00845

3. O-Acetyl-L-homoserine acetate-lyase (AHSERL3), EC 2.5.1.49
   O-Acetyl-L-homoserine + Reduced thioredoxin + thiosulfate(2-) <=> Acetate + H+ + L-homocysteine + Sulfite + Oxidized thioredoxin  (cytoplasm)
   Genes: HMPREF0666_RS14360 or HMPREF0666_RS06500

4. cysteine synthase (Thiosulfate) (CYSS3r), EC 2.5.1.47
   O-Acetyl-L-serine + Reduced thioredoxin + thiosulfate(2-) <=> Acetate + L-cysteine + H+ + Sulfite + Oxidized thioredoxin  (cytoplasm)
   Genes: HMPREF0666_RS05620

5. Cysteine Desulfhydrase (CYSDS), EC 4.4.1.1
   L-cysteine + H2O => Hydrogen sulfide + Ammonium + Pyruvate  (cytoplasm)
   Genes: HMPREF0666_RS06505

6. O-acetylhomoserine (thiol)-lyase (AHSERL2), EC 2.5.1.49
   O-Acetyl-L-homoserine + Hydrogen sulfide => Acetate + H+ + L-homocysteine  (cytoplasm)
   Genes: HMPREF0666_RS14360 or HMPREF0666_RS06500

7. 5-MethyltetrahydrofolateL-homocysteine S-methyltransferase (METSr), EC 2.1.1.13
   5-Methyltetrahydrofolate + L-homocysteine <=> H+ + L-methionine + 5,6,7,8-Tetrahydrofolate  (cytoplasm)
   Genes: HMPREF0666_RS02320 or HMPREF0666_RS06450

8. Methionine Adenosyltransferase (METAT), EC 2.5.1.6
   ATP + H2O + L-methionine => S-Adenosyl-L-methionine + phosphate + Diphosphate  (cytoplasm)
   Genes: HMPREF0666_RS13885

9. L-methionine-S-oxide reductase, reversible (METSOXR1r), EC 1.8.4.13, 1.8.4.14
   L-Methionine Sulfoxide + Reduced thioredoxin <=> H2O + L-methionine + Oxidized thioredoxin  (cytoplasm)
   Genes: HMPREF0666_RS09645

10. cysteine synthase (CYSS), EC 2.5.1.47
   O-Acetyl-L-serine + Hydrogen sulfide => Acetate + L-cysteine + H+  (cytoplasm)
   Genes: HMPREF0666_RS05620

11. O-succinylhomoserine lyase (H2S), irreversible (SHSL2), EC 4.2.99.9
   Hydrogen sulfide + O-Succinyl-L-homoserine => H+ + L-homocysteine + Succinate  (cytoplasm)
   Genes: HMPREF0666_RS14360 or HMPREF0666_RS06500

12. cystathionine b-lyase (CYSTL), EC 4.4.1.8
   L-cystathionine + H2O => L-homocysteine + Ammonium + Pyruvate  (cytoplasm)
   Genes: HMPREF0666_RS06505

13. homoserine O-succinyltransferase (HSST), EC 2.3.1.46
   L-homoserine + Succinyl-CoA => CoA + O-Succinyl-L-homoserine  (cytoplasm)
   Genes: HMPREF0666_RS07330

14. Serine acetyltransferase (EC 2.3.1.30) (SERATi)
   Acetyl-CoA + L-serine => O-Acetyl-L-serine + CoA  (cytoplasm)
   Genes: HMPREF0666_RS02505

15. L-Serine Ammonia-Lyase Ec:4.3.1.17 (r0060)
   L-serine => Ammonium + Pyruvate  (cytoplasm)
   Genes: HMPREF0666_RS04535 and HMPREF0666_RS04535